NAD(+) biosynthesis in Neoundibacterium parvum

Class: Cofactor biosynthesis. Proteins placed by automatic annotation (unreviewed entries).

Sub-pathway: iminoaspartate from L-aspartate (oxidase route)
Step 1 of 1: L-aspartate oxidase (EC 1.4.3.16). Genes: EJN92_16330 (A0A3S9HR96)
  L-aspartate + O2 = iminosuccinate + H2O2 [RHEA:25876]

Sub-pathway: quinolinate from L-kynurenine
Step 2 of 3: kynureninase (EC 3.7.1.3). Genes: kynU (EJN92_13190, A0A3S9HL95)
  3-hydroxy-L-kynurenine + H2O = 3-hydroxyanthranilate + L-alanine + H(+) [RHEA:25143]
  L-kynurenine + H2O = anthranilate + L-alanine + H(+) [RHEA:16813]

Sub-pathway: quinolinate from iminoaspartate
Step 1 of 1: quinolinate synthase (EC 2.5.1.72). Genes: nadA (EJN92_16320, A0A3Q9BVJ8)
  iminosuccinate + dihydroxyacetone phosphate = quinolinate + phosphate + 2 H2O + H(+) [RHEA:25888]

Sub-pathway: nicotinate D-ribonucleotide from quinolinate
Step 1 of 1: nicotinate-nucleotide diphosphorylase (carboxylating) (EC 2.4.2.19). Genes: EJN92_16325 (A0A3S9HMT5)
  nicotinate beta-D-ribonucleotide + CO2 + diphosphate = quinolinate + 5-phospho-alpha-D-ribose 1-diphosphate + 2 H(+) [RHEA:12733]

Sub-pathway: deamido-NAD(+) from nicotinate D-ribonucleotide
Step 1 of 1: nicotinate-nucleotide adenylyltransferase (EC 2.7.7.18). Genes: nadD (EJN92_03705, A0A3S9HGG8)
  nicotinate beta-D-ribonucleotide + ATP + H(+) = deamido-NAD(+) + diphosphate [RHEA:22860]

Sub-pathway: NAD(+) from deamido-NAD(+) (L-Gln route)
Step 1 of 1: NAD(+) synthase (glutamine-hydrolyzing) (EC 6.3.5.1). Genes: nadE (EJN92_18370, A0A3Q9BSV5)
  deamido-NAD(+) + L-glutamine + ATP + H2O = L-glutamate + AMP + diphosphate + NAD(+) + H(+) [RHEA:24384]
